KBase model GCF_000017225.1: Fructose and mannose metabolism
Organism: Methanococcus maripaludis C7
4 reactions and 5 genes.
The model file names no subsystems; reactions are grouped by the subsystem or pathway that their identifiers have in BiGG, VMH, KEGG or MetaCyc, so a group may be only a fragment of its pathway.

1. GDP-L-fucose:NADP+ 4-oxidoreductase (3,5-epimerizing) (rxn03962_c0), EC 1.1.1.271
   NADP + GDP-L-fucose ⇌ NADPH + H+ + GDP-4-dehydro-D-rhamnose  (cytosol)
   Genes: MMARC7_RS01715

2. D-Mannose 6-phosphate 1,6-phosphomutase (rxn01329_c0), EC 5.4.2.8
   D-mannose-6-phosphate ⇌ D-Mannose1-phosphate  (cytosol)
   Genes: MMARC7_RS03145 and MMARC7_RS01670

3. GDP:D-mannose-1-phosphate guanylyltransferase (rxn00640_c0), EC 2.7.7.22
   GDP + D-Mannose1-phosphate ⇌ Phosphate + GDP-mannose  (cytosol)
   Genes: MMARC7_RS01680

4. GDP-mannose 4,6-hydro-lyase (GDP-4-dehydro-6-deoxy-D-mannose-forming) (rxn00642_c0), EC 4.2.1.47
   GDP-mannose → H2O + GDP-4-dehydro-D-rhamnose  (cytosol)
   Genes: MMARC7_RS01720

Genes: MMARC7_RS01720, MMARC7_RS01680, MMARC7_RS01715, MMARC7_RS03145, MMARC7_RS01670